16bestgem Chordaria linearis: phytol degradation
Organism: Chordaria linearis
4 reactions and 40 genes.

1. phytol dehydrogenase (RXN66-478)
   phytol + NAD+ => phytenal + NADH + H+  (cytosol)
   Genes: (C_linearis_contig106_997_1) or (C_linearis_contig5_11521_1) or (C_linearis_contig111_1489_1) or (C_linearis_contig111_1479_1) or (C_linearis_contig15_3374_1 and C_linearis_contig4_9958_1) or (C_linearis_contig111_1479_1 and C_linearis_contig111_1489_1) or (C_linearis_contig4_9753_1) or (C_linearis_contig11_1384_1) or (C_linearis_contig17_3994_1)

2. RXN66-479
   phytenal + NAD+ + H2O => phytenate + NADH + 2 H+  (cytosol)
   Genes: (C_linearis_contig57_12663_1) or (C_linearis_contig59_12849_1) or (C_linearis_contig36_9050_1) or (C_linearis_contig44_10850_1) or (C_linearis_contig35_8981_1) or (C_linearis_contig52_12093_1) or (C_linearis_contig59_12849_1 and C_linearis_contig52_12093_1) or (C_linearis_contig24_6100_1) or (C_linearis_contig31_8307_1) or (C_linearis_contig42_10427_1) or (C_linearis_contig22_5572_1) or (C_linearis_contig8_15653_1 and C_linearis_contig8_15674_1)

3. phytenoyl-CoA synthetase (RXN66-480)
   ATP + phytenate + CoA => phytenoyl-CoA + AMP + diphosphate  (cytosol)
   Genes: (C_linearis_contig57_12652_1) or (C_linearis_contig31_8327_1) or (C_linearis_contig76_15221_1) or (C_linearis_contig5_11584_1) or (C_linearis_contig29_7485_1) or (C_linearis_contig38_9552_1) or (C_linearis_contig44_10836_1) or (C_linearis_contig7_14428_1) or (C_linearis_contig96_17026_1) or (C_linearis_contig5_11584_1 and C_linearis_contig7_14428_1) or (C_linearis_contig23_5874_1)

4. RXN66-482
   phytenoyl-CoA + NADPH + H+ => phytanoyl-CoA + NADP+  (cytosol)
   Genes: (C_linearis_contig7_14455_1) or (C_linearis_contig8_15522_1) or (C_linearis_contig1_141_1) or (C_linearis_contig60_13260_1) or (C_linearis_contig30_8195_1) or (C_linearis_contig11_1207_1) or (C_linearis_contig44_10806_1) or (C_linearis_contig52_12096_1 and C_linearis_contig23_5857_1)

Genes: C_linearis_contig106_997_1, C_linearis_contig5_11521_1, C_linearis_contig111_1489_1, C_linearis_contig111_1479_1, C_linearis_contig15_3374_1, C_linearis_contig4_9958_1, C_linearis_contig4_9753_1, C_linearis_contig11_1384_1, C_linearis_contig17_3994_1, C_linearis_contig57_12663_1, C_linearis_contig59_12849_1, C_linearis_contig36_9050_1, C_linearis_contig44_10850_1, C_linearis_contig35_8981_1, C_linearis_contig52_12093_1, C_linearis_contig24_6100_1, C_linearis_contig31_8307_1, C_linearis_contig42_10427_1, C_linearis_contig22_5572_1, C_linearis_contig8_15653_1, C_linearis_contig8_15674_1, C_linearis_contig57_12652_1, C_linearis_contig31_8327_1, C_linearis_contig76_15221_1, C_linearis_contig5_11584_1, C_linearis_contig29_7485_1, C_linearis_contig38_9552_1, C_linearis_contig44_10836_1, C_linearis_contig7_14428_1, C_linearis_contig96_17026_1, C_linearis_contig23_5874_1, C_linearis_contig7_14455_1, C_linearis_contig8_15522_1, C_linearis_contig1_141_1, C_linearis_contig60_13260_1, C_linearis_contig30_8195_1, C_linearis_contig11_1207_1, C_linearis_contig44_10806_1, C_linearis_contig52_12096_1, C_linearis_contig23_5857_1